A KEGG organism pathway
Organism: Buttiauxella agrestis (Prokaryotes > Bacteria > Enterobacteria > Buttiauxella)
The steps and any description are KEGG's general ones. This genome's genes are matched to them by orthology.
Only part of this genome's gene assignments is listed here.

Reactions:
  7-Methyl-3-oxo-6-octenoyl-CoA => 5-Methylhex-4-enoyl-CoA. 7-Methyl-3-oxo-6-octenoyl-CoA + CoA <=> 5-Methylhex-4-enoyl-CoA + Acetyl-CoA (R08091, EC 2.3.1.16). Catalysed by acetyl-CoA acyltransferase: fadI (BADSM9389_12120), BADSM9389_39560.
  (2E)-5-Methylhexa-2,4-dienoyl-CoA => 3-Hydroxy-5-methylhex-4-enoyl-CoA. (2E)-5-Methylhexa-2,4-dienoyl-CoA + H2O <=> 3-Hydroxy-5-methylhex-4-enoyl-CoA (R08093, EC 4.2.1.17). Catalysed by enoyl-CoA hydratase: BADSM9389_21410; 3-hydroxyacyl-CoA dehydrogenase / enoyl-CoA hydratase / 3-hydroxybutyryl-CoA epimerase: fadJ (BADSM9389_12130); 3-hydroxyacyl-CoA dehydrogenase / enoyl-CoA hydratase / 3-hydroxybutyryl-CoA epimerase / enoyl-CoA isomerase: fadB (BADSM9389_39550).
  3-Hydroxy-5-methylhex-4-enoyl-CoA => 5-Methyl-3-oxo-4-hexenoyl-CoA. 3-Hydroxy-5-methylhex-4-enoyl-CoA + NAD+ <=> 5-Methyl-3-oxo-4-hexenoyl-CoA + NADH + H+ (R08094, EC 1.1.1.35). Catalysed by 3-hydroxyacyl-CoA dehydrogenase / enoyl-CoA hydratase / 3-hydroxybutyryl-CoA epimerase: fadJ; 3-hydroxyacyl-CoA dehydrogenase / enoyl-CoA hydratase / 3-hydroxybutyryl-CoA epimerase / enoyl-CoA isomerase: fadB.
  5-Methyl-3-oxo-4-hexenoyl-CoA => 3-Methylcrotonyl-CoA. 5-Methyl-3-oxo-4-hexenoyl-CoA + CoA <=> 3-Methylcrotonyl-CoA + Acetyl-CoA (R08095, EC 2.3.1.16). Catalysed by acetyl-CoA acyltransferase: fadI, BADSM9389_39560.
  cis-2-Methyl-5-isopropylhexa-2,5-dienoyl-CoA => 3-Hydroxy-2,6-dimethyl-5-methylene-heptanoyl-CoA. cis-2-Methyl-5-isopropylhexa-2,5-dienoyl-CoA + H2O <=> 3-Hydroxy-2,6-dimethyl-5-methylene-heptanoyl-CoA (R06411, EC 4.2.1.17). Catalysed by enoyl-CoA hydratase: BADSM9389_21410; 3-hydroxyacyl-CoA dehydrogenase / enoyl-CoA hydratase / 3-hydroxybutyryl-CoA epimerase: fadJ; 3-hydroxyacyl-CoA dehydrogenase / enoyl-CoA hydratase / 3-hydroxybutyryl-CoA epimerase / enoyl-CoA isomerase: fadB.
  trans-2-Methyl-5-isopropylhexa-2,5-dienoyl-CoA => 3-Hydroxy-2,6-dimethyl-5-methylene-heptanoyl-CoA. trans-2-Methyl-5-isopropylhexa-2,5-dienoyl-CoA + H2O <=> 3-Hydroxy-2,6-dimethyl-5-methylene-heptanoyl-CoA (R06412, EC 4.2.1.17). Catalysed by enoyl-CoA hydratase: BADSM9389_21410; 3-hydroxyacyl-CoA dehydrogenase / enoyl-CoA hydratase / 3-hydroxybutyryl-CoA epimerase: fadJ; 3-hydroxyacyl-CoA dehydrogenase / enoyl-CoA hydratase / 3-hydroxybutyryl-CoA epimerase / enoyl-CoA isomerase: fadB.

Name of this pathway: Pinene, camphor and geraniol degradation - Buttiauxella agrestis
KEGG pathway bage00907
Class: Metabolism > Metabolism of terpenoids and polyketides
